23S rRNA modification in Arachidicoccus soli KIS59-12

Genome GCF_003600625.1 (Bacteroidota); 4 of 12 orthologous groups present.

- RlmH, 23S rRNA pseudoU1915 N3-methylase RlmH (COG1576; EC 2.1.1.177): D6B99_RS04920 (WP_119985671.1, 157 aa)
- RlmK, 23S rRNA G2069 N7-methylase RlmK or C1962 C5-methylase RlmI (COG1092; EC 2.1.1.264): D6B99_RS10960 (WP_119988190.1, 318 aa)
- RlmN, 23S rRNA A2503 and tRNA A37 adenine C2-methylase RlmN (COG0820; EC 2.1.1.192): D6B99_RS05880 (WP_119986018.1, 348 aa)
- RluA, 23S rRNA- or tRNA-specific pseudouridine synthase RluA (COG0564; EC 5.4.99.28;EC 5.4.99.29): D6B99_RS02525 (WP_119984767.1, 350 aa), D6B99_RS05870 (WP_119986016.1, 235 aa)
Not found in this genome: RlmE (COG0293), RlmF (COG3129), RlmJ (COG2961), RlmL (COG0116), RlmM (COG2933), RlhA (COG0826), MrnC (COG1939), YhaM (COG3481)
